A KEGG organism pathway
Organism: Cajanus cajan (pigeon pea) (Eukaryotes > Plants > Eudicots > Pea family)
Projected from a reference pathway through KEGG orthologs, so not all of it need apply to this organism.

[Genes]
  109803517: long chain base biosynthesis protein 2a [K00654; EC 2.3.1.50]
  LCB1 (109814206): long chain base biosynthesis protein 1 [K00654; EC 2.3.1.50]
  TSC10A (109805649): 3-dehydrosphinganine reductase TSC10A [K04708; EC 1.1.1.102]
  109805189: non-lysosomal glucosylceramidase [K17108; EC 3.2.1.45]
  109811334: non-lysosomal glucosylceramidase isoform X1 [K17108; EC 3.2.1.45]
  109796172: serine/threonine-protein phosphatase PP2A catalytic subunit [K04382; EC 3.1.3.16]
  109799385: serine/threonine-protein phosphatase PP2A catalytic subunit isoform X1 [K04382; EC 3.1.3.16]
  109800249: serine/threonine-protein phosphatase PP2A catalytic subunit [K04382; EC 3.1.3.16]
  109813418: serine/threonine-protein phosphatase PP2A-2 catalytic subunit [K04382; EC 3.1.3.16]
  109788205: serine/threonine-protein phosphatase 2A 65 kDa regulatory subunit A beta isoform [K03456]
  109793156: serine/threonine-protein phosphatase 2A 65 kDa regulatory subunit A beta isoform [K03456]
  PP2AA2 (109796566): serine/threonine-protein phosphatase 2A 65 kDa regulatory subunit A beta isoform [K03456]
  109805622: serine/threonine protein phosphatase 2A 55 kDa regulatory subunit B beta isoform isoform X1 [K04354]
  109807780: serine/threonine protein phosphatase 2A 55 kDa regulatory subunit B beta isoform isoform X1 [K04354]
  109811769: serine/threonine protein phosphatase 2A 55 kDa regulatory subunit B beta isoform isoform X1 [K04354]
  109789678: serine/threonine protein phosphatase 2A regulatory subunit B''beta [K11583]
  109796098: probable serine/threonine protein phosphatase 2A regulatory subunit B''delta isoform X1 [K11583]
  FASS (109808872): LOW QUALITY PROTEIN: probable serine/threonine-protein phosphatase 2A regulatory subunit B'' subunit TON2 [K11583]
  109817304: probable serine/threonine protein phosphatase 2A regulatory subunit B''delta [K11583]
  109788617: serine/threonine protein phosphatase 2A 57 kDa regulatory subunit B' kappa isoform [K11584]
  109795885: serine/threonine protein phosphatase 2A 57 kDa regulatory subunit B' beta isoform [K11584]
  109796087: serine/threonine protein phosphatase 2A 57 kDa regulatory subunit B' beta isoform isoform X2 [K11584]
  109796632: serine/threonine protein phosphatase 2A 57 kDa regulatory subunit B' beta isoform [K11584]
  109796802: serine/threonine protein phosphatase 2A 59 kDa regulatory subunit B' zeta isoform [K11584]
  109796880: serine/threonine protein phosphatase 2A 59 kDa regulatory subunit B' zeta isoform-like [K11584]
  109796925: serine/threonine protein phosphatase 2A 59 kDa regulatory subunit B' gamma isoform [K11584]
  109805972: serine/threonine protein phosphatase 2A 57 kDa regulatory subunit B' kappa isoform [K11584]
  109808565: serine/threonine protein phosphatase 2A 57 kDa regulatory subunit B' kappa isoform [K11584]
  109810061: serine/threonine protein phosphatase 2A 57 kDa regulatory subunit B' theta isoform [K11584]
  109810680: serine/threonine protein phosphatase 2A 59 kDa regulatory subunit B' eta isoform isoform X1 [K11584]
  109811210: serine/threonine protein phosphatase 2A 57 kDa regulatory subunit B' theta isoform [K11584]
  109818221: serine/threonine protein phosphatase 2A 57 kDa regulatory subunit B' kappa isoform [K11584]
  109818775: serine/threonine protein phosphatase 2A 57 kDa regulatory subunit B' beta isoform [K11584]

The pathway described above: Cornified envelope formation - Cajanus cajan (pigeon pea)
KEGG pathway ccaj04382
Class: Organismal Systems > Development and regeneration
